Pathway: Virion - Lassa virus and SFTS virus - Muntiacus reevesi (Reeves' muntjac)
KEGG pathway mree03273
Organism: Muntiacus reevesi (Reeves' muntjac) (Eukaryotes > Animals > Mammals > Artiodactyla)
Derived from the reference map by orthology, which does not show that the pathway is active here.
Class: Genetic Information Processing > Information processing in viruses

Genes:
* DAG1 (136166828): dystroglycan 1 [K06265]
* TFRC (136173085): (RefSeq) transferrin receptor protein 1 isoform X1 [K06503]
* LAMP1 (136144528): (RefSeq) lysosome-associated membrane glycoprotein 1 [K06528]
* LAMP2 (136153207): (RefSeq) lysosome-associated membrane glycoprotein 2 isoform X1 [K06528]
* 136166581: C-type lectin domain family 4 member L/M [K06563]
* MYH10 (136149608): (RefSeq) myosin-10 [K10352]
* MYH11 (136160554): (RefSeq) myosin-11 isoform X1 [K10352]
* MYH14 (136161565): (RefSeq) myosin-14 isoform X1 [K10352]
* MYH9 (136170711): (RefSeq) myosin-9 [K10352]
* PCDH9 (136144209): protocadherin delta 1 [K16498]
* PCDH20 (136144264): protocadherin delta 1 [K16498]
* PCDH7 (136148146): protocadherin delta 1 [K16498]
* 136154110: protocadherin delta 1 [K16498]
* PCDH1 (136156227): protocadherin delta 1 [K16498]
